Organism: Tatumella citrea DSM 13699, genome GCF_002163585.1 (Gammaproteobacteria); 10 of 12 orthologous groups of one pathway present.

- RlmE, 23S rRNA U2552 (ribose-2'-O)-methylase RlmE/FtsJ (COG0293; EC 2.1.1.166): A7K98_RS01240 (WP_087486923.1, 209 aa)
- RlmF, 23S rRNA A1618 N6-methylase RlmF (COG3129; EC 2.1.1.181): A7K98_RS06600 (WP_087487835.1, 309 aa)
- RlmH, 23S rRNA pseudoU1915 N3-methylase RlmH (COG1576; EC 2.1.1.177): A7K98_RS06010 (WP_087487742.1, 156 aa)
- RlmJ, 23S rRNA A2030 N6-methylase RlmJ (COG2961; EC 2.1.1.266): A7K98_RS19655 (WP_087490055.1, 280 aa)
- RlmK, 23S rRNA G2069 N7-methylase RlmK or C1962 C5-methylase RlmI (COG1092; EC 2.1.1.264): A7K98_RS07015 (WP_087487903.1, 704 aa), A7K98_RS07115 (WP_087487921.1, 396 aa)
- RlmL, 23S rRNA G2445 N2-methylase RlmL (COG0116; EC 2.1.1.173): A7K98_RS07015 (WP_087487903.1, 704 aa)
- RlmM, 23S rRNA C2498 (ribose-2'-O)-methylase RlmM (COG2933; EC 2.1.1.186): A7K98_RS04660 (WP_087493473.1, 367 aa)
- RlmN, 23S rRNA A2503 and tRNA A37 adenine C2-methylase RlmN (COG0820; EC 2.1.1.192): A7K98_RS14970 (WP_087489286.1, 388 aa)
- RlhA, 23S rRNA C2501 and tRNA U34 5'-hydroxylation protein RlhA/YrrN/YrrO (COG0826): A7K98_RS01325 (WP_087490317.1, 300 aa), A7K98_RS01330 (WP_087486934.1, 331 aa), A7K98_RS13380 (WP_087490509.1, 458 aa)
- RluA, 23S rRNA- or tRNA-specific pseudouridine synthase RluA (COG0564; EC 5.4.99.28;EC 5.4.99.29): A7K98_RS04690 (WP_087487530.1, 263 aa), A7K98_RS07580 (WP_087487999.1, 318 aa), A7K98_RS07910 (WP_087490418.1, 232 aa), A7K98_RS15540 (WP_087489377.1, 326 aa), A7K98_RS16460 (WP_087489534.1, 217 aa)
Not found in this genome: MrnC (COG1939), YhaM (COG3481)

Pathway or system: 23S rRNA modification.
